Pyruvate oxidation in Leptothrix cholodnii SP-6

Genome GCF_000019785.1 (Betaproteobacteria); 6 of 10 orthologous groups present.

- AceF, Pyruvate/2-oxoglutarate dehydrogenase complex, dihydrolipoamide acyltransferase (E2) component (COG0508; EC 2.3.1.12): LCHO_RS08210 (WP_012346675.1, 554 aa), LCHO_RS08215 (WP_012346676.1, 607 aa), LCHO_RS14430 (WP_012347902.1, 413 aa)
- PorA, Pyruvate:ferredoxin oxidoreductase or related 2-oxoacid:ferredoxin oxidoreductase, alpha subunit (COG0674; EC 1.2.7.1): LCHO_RS10770 (WP_012347176.1, 421 aa)
- PorB, Pyruvate:ferredoxin oxidoreductase or related 2-oxoacid:ferredoxin oxidoreductase, beta subunit (COG1013; EC 1.2.7.1): LCHO_RS10775 (WP_012347177.1, 343 aa)
- PorG, Pyruvate:ferredoxin oxidoreductase or related 2-oxoacid:ferredoxin oxidoreductase, gamma subunit (COG1014; EC 1.2.7.1): LCHO_RS10765 (WP_012347175.1, 196 aa), LCHO_RS19455 (WP_012348905.1, 1185 aa)
- PorD, Pyruvate:ferredoxin oxidoreductase or related 2-oxoacid:ferredoxin oxidoreductase, delta subunit (COG1144; EC 1.2.7.1): LCHO_RS10780 (WP_043705155.1, 569 aa)
- AceE, Pyruvate dehydrogenase complex, dehydrogenase (E1) component (COG2609; EC 1.2.4.1): LCHO_RS08205 (WP_012346674.1, 903 aa)
Not found in this genome: AcoB (COG0022), AcoA (COG1071), PflD (COG1882), PDC1 (COG3961)
